Protein lipoylation via endogenous pathway in Fusarium oxysporum f. sp. raphani 54005

Class: Protein modification. Proteins placed by automatic annotation (unreviewed entries).

Sub-pathway: protein N(6)-(lipoyl)lysine from octanoyl-[acyl-carrier-protein]
Step 2 of 2: lipoyl synthase (EC 2.8.1.8). Genes: FOQG_04563 (X0CUG0)
  [[Fe-S] cluster scaffold protein carrying a second [4Fe-4S](2+) cluster] + N(6)-octanoyl-L-lysyl-[protein] + 2 oxidized [2Fe-2S]-[ferredoxin] + 2 S-adenosyl-L-methionine + 4 H(+) = [[Fe-S] cluster scaffold protein] + N(6)-[(R)-dihydrolipoyl]-L-lysyl-[protein] + 4 Fe(3+) + 2 hydrogen sulfide + 2 5'-deoxyadenosine + 2 L-methionine + 2 reduced [2Fe-2S]-[ferredoxin] [RHEA:16585]
